Pathway: Calcium signaling pathway - Hyaena hyaena (striped hyena)
KEGG pathway hhv04020
Organism: Hyaena hyaena (striped hyena) (Eukaryotes > Animals > Mammals > Carnivora)
The steps and any description are KEGG's general ones. This genome's genes are matched to them by orthology.
Class: Environmental Information Processing > Signal transduction

Ca2+ that enters the cell from the outside is a principal source of signal Ca2+. Entry of Ca2+ is driven by the presence of a large electrochemical gradient across the plasma membrane. Cells use this external source of signal Ca2+ by activating various entry channels with widely different properties. The voltage-operated channels (VOCs) are found in excitable cells and generate the rapid Ca2+ fluxes that control fast cellular processes. There are many other Ca2+-entry channels, such as the receptor-operated channels (ROCs), for example the NMDA (N-methyl-D-aspartate) receptors (NMDARs) that respond to glutamate. There also are second-messenger-operated channels (SMOCs) and store-operated channels (SOCs). The other principal source of Ca2+ for signalling is the internal stores that are located primarily in the endoplasmic/sarcoplasmic reticulum (ER/SR), in which inositol-1,4,5-trisphosphate receptors (IP3Rs) or ryanodine receptors (RYRs) regulate the release of Ca2+. The principal activator of these channels is Ca2+ itself and this process of Ca2+-induced Ca2+ release is central to the mechanism of Ca2+ signalling. Various second messengers or modulators also control the release of Ca2+. IP3, which is generated by pathways using different isoforms of phospholipase C (PLCbeta, delta, epsilon, gamma and zeta), regulates the IP3Rs. Cyclic ADP-ribose (cADPR) releases Ca2+ via RYRs. Nicotinic acid adenine dinucleotide phosphate (NAADP) may activate a distinct Ca2+ release mechanism on separate acidic Ca2+ stores. Ca2+ release via the NAADP-sensitive mechanism may also feedback onto either RYRs or IP3Rs. cADPR and NAADP are generated by CD38. This enzyme might be sensitive to the cellular metabolism, as ATP and NADH inhibit it. The influx of Ca2+ from the environment or release from internal stores causes a very rapid and dramatic increase in cytoplasmic calcium concentration, which has been widely exploited for signal transduction. Some proteins, such as troponin C (TnC) involved in muscle contraction, directly bind to and sense Ca2+. However, in other cases Ca2+ is sensed through intermediate calcium sensors such as calmodulin (CALM).

Interactions and regulation (reference wiring, genes placed by orthology)
- Key: -> activation, -| inhibition, => induced expression, =| repressed expression, --- binding, -+- dissociation, ..> indirect effect, -/- lost interaction, ... state change.
- SLC8A3/SLC8A2/120224258 [SLC8A] is linked to Sodium cation and Calcium cation (relation type not given)
- Calcium cation is linked to PLCD4/PLCD1/PLCD3 and MCU (relation type not given)
- PLCD4/PLCD1/PLCD3 is linked to ITPR1/ITPR2/ITPR3 via D-myo-Inositol 1,4,5-trisphosphate
- PLCD4/PLCD1/PLCD3 is linked to PRKCA/PRKCB/PRKCG via Diacylglycerol
- ITPR1/ITPR2/ITPR3 is linked to Calcium cation (relation type not given)
- PRKCA/PRKCB/PRKCG is linked to Calcium cation (relation type not given)
- CHRM1 group (CHRM1, CHRM3, CHRM5, ADRB1, ADRB2, ADRB3, DRD1, HRH2, HTR4, HTR5A, HTR6, HTR7, ADORA2A, ADORA2B, DRD5, 120246092 [HTR5]) -> GNAS/GNAL/120234860 [GNAS]
- GNAS/GNAL/120234860 [GNAS] -> ADCY1 group (ADCY1, ADCY2, ADCY3, ADCY4, ADCY7, ADCY8, ADCY9)
- ADCY1 group is linked to PRKACB/PRKACA via 3',5'-Cyclic AMP
- PRKACB/PRKACA -| PLN (phosphorylation)
- PLN -| ATP2A3/ATP2A2/ATP2A1
- ATP2A3/ATP2A2/ATP2A1 is linked to Calcium cation (relation type not given)
- ATP2B1 group (ATP2B1, ATP2B4, ATP2B3, ATP2B2) is linked to Calcium cation (relation type not given)
- STIM1/STIM2 -> ORAI1/ORAI2/ORAI3
- ORAI1/ORAI2/ORAI3 is linked to Calcium cation (relation type not given)
- SLN group (SLN, MRLN, ARLN, ERLN) -| ATP2A3/ATP2A2/ATP2A1
- The complex of VDAC1 group (VDAC1, VDAC2, VDAC3, 120234907 [VDAC2]) + PPIF + SLC25A6 group (SLC25A6, SLC25A5, SLC25A4, SLC25A31) is linked to Calcium cation (relation type not given)
- TNNC1/TNNC2 is linked to Calcium cation (relation type not given)
- CACNA1C group (CACNA1C, CACNA1D, CACNA1F, CACNA1S) is linked to Calcium cation (relation type not given)
- CACNA1C group -> RYR1/RYR2/RYR3
- RYR1/RYR2/RYR3 is linked to Calcium cation (relation type not given)
- CACNA1A/CACNA1B/CACNA1E is linked to Calcium cation (relation type not given)
- CACNA1G/CACNA1H/CACNA1I is linked to Calcium cation (relation type not given)
- CHRNA7 group (CHRNA7, GRIN1, GRIN2A, GRIN2B, GRIN2C, GRIN2D, GRIN3A, GRIN3B, P2RX1, P2RX2, P2RX3, P2RX4, P2RX5, P2RX6, P2RX7) is linked to Calcium cation (relation type not given)
- HRC --- TRDN
- HRC --- ATP2A3/ATP2A2/ATP2A1
- PHKG1 group (PHKG1, PHKG2, PHKB, PHKA1, PHKA2, 120226890 [PHKA_B]) --- CALM1 group (CALM1, CALM2, CALML4, CALM3, CALML6, 120237182 [CALM], 120237195 [CALM])
- CALM1 group -> MYLK group (MYLK, MYLK3, MYLK2, MYLK4); PDE1B/PDE1A/PDE1C; ADCY1/ADCY3/ADCY8
- CALM1 group is linked to Calcium cation (relation type not given)
- CALM1 group --- NOS1/NOS2/NOS3
- PPP3CA group (PPP3CA, PPP3CB, PPP3CC, PPP3R2, PPP3R1) --- CALM1 group
- PPP3CA group -> NFATC1 group (NFATC1, NFATC2, NFATC3, NFATC4); TFEB (dephosphorylation)
- CAMK1D group (CAMK1D, CAMK1G, CAMK1, CAMK2G, CAMK2B, CAMK2D, CAMK2A, CAMK4) --- CALM1 group
- EGF group (EGF, TGFA, PDGFA, PDGFB, PDGFC, PDGFD, FGF1, FGF2, FGF16, FGF8, FGF10, FGF4, FGF3, FGF18, FGF17, FGF7, FGF5, FGF22, FGF9, FGF6, FGF20, FGF19, FGF21, FGF23, VEGFA, VEGFB, VEGFD, VEGFC, NGF, HGF, MST1, GDNF, 120221164 [HGF]) -> EGFR group (EGFR, ERBB2, ERBB3, ERBB4, PDGFRA, PDGFRB, FGFR1, FGFR2, FGFR3, FGFR4, FLT1, FLT4, KDR, NTRK1, NTRK2, NTRK3, MET, MST1R, RET)
- EGFR group -> PLCG1/PLCG2
- PLCG1/PLCG2 is linked to ITPR1/ITPR2/ITPR3 via D-myo-Inositol 1,4,5-trisphosphate
- PLCG1/PLCG2 is linked to PRKCA/PRKCB/PRKCG via Diacylglycerol
- F2R group (F2R, BDKRB1, BDKRB2, CHRM1, CHRM2, CHRM3, ADRA1A, ADRA1B, ADRA1D, HRH1, HTR2B, HTR2A, HTR2C, AGTR1, GRPR, CCKAR, CCKBR, CXCR4, EDNRA, EDNRB, NTSR1, TACR1, TACR2, TACR3, AVPR1A, AVPR1B, OXTR, LHCGR, PTGER1, PTGER3, PTGFR, TBXA2R, PTAFR, TRHR, LTB4R2, CYSLTR1, CYSLTR2, GRM1, GRM5, 120243308 [TRHR]) -> GNA11 group (GNA11, GNA14, GNA15, 120238451 [GNAQ])
- GNA11 group -> PLCB2 group (PLCB2, PLCB1, PLCB4, PLCB3)
- PLCB2 group is linked to ITPR1/ITPR2/ITPR3 via D-myo-Inositol 1,4,5-trisphosphate
- PLCB2 group is linked to PRKCA/PRKCB/PRKCG via Diacylglycerol
- PLCE1 is linked to ITPR1/ITPR2/ITPR3 via D-myo-Inositol 1,4,5-trisphosphate
- PLCE1 is linked to PRKCA/PRKCB/PRKCG via Diacylglycerol
- PLCE1 is linked to 3',5'-Cyclic AMP (relation type not given)
- PLCZ1 is linked to ITPR1/ITPR2/ITPR3 via D-myo-Inositol 1,4,5-trisphosphate
- PLCZ1 is linked to PRKCA/PRKCB/PRKCG via Diacylglycerol
- CASQ1/CASQ2 --- the complex of TRDN + ASPH + RYR1/RYR2/RYR3
- PTK2B is linked to Calcium cation (relation type not given)
- CD38 is linked to RYR1/RYR2/RYR3 via Cyclic ADP-ribose
- CD38 is linked to ATP and NADH (relation type not given)
- CD38 is linked to TPCN1/TPCN2 via Nicotinic acid adenine dinucleotide phosphate
- TPCN1/TPCN2 is linked to Calcium cation (relation type not given)
- SPHK1/SPHK2 is linked to Sphingosine 1-phosphate (relation type not given)
- 1-Phosphatidyl-1D-myo-inositol 3,5-bisphosphate is linked to TPCN1/TPCN2 and MCOLN1/MCOLN2/MCOLN3 (relation type not given)
- MCOLN1/MCOLN2/MCOLN3 is linked to Calcium cation (relation type not given)
- ITPKA/ITPKB/ITPKC is linked to Calcium cation (relation type not given)

Genes
- 120224258: sodium/calcium exchanger 1 isoform X1 [K05849]
- SLC8A3 (120225146): sodium/calcium exchanger 3 isoform X1 [K05849]
- SLC8A2 (120239931): sodium/calcium exchanger 2 [K05849]
- ATP2B1 (120237072): plasma membrane calcium-transporting ATPase 1 [K05850; EC 7.2.2.10]
- ATP2B4 (120228891): plasma membrane calcium-transporting ATPase 4 isoform X1 [K05850; EC 7.2.2.10]
- ATP2B3 (120221711): plasma membrane calcium-transporting ATPase 3 isoform X1 [K05850; EC 7.2.2.10]
- ATP2B2 (120231315): plasma membrane calcium-transporting ATPase 2 isoform X1 [K05850; EC 7.2.2.10]
- CHRM1 (120249162): muscarinic acetylcholine receptor M1 [K04129]
- CHRM3 (120222084): muscarinic acetylcholine receptor M3 [K04131]
- CHRM5 (120221102): muscarinic acetylcholine receptor M5 [K04133]
- ADORA2A (120223942): adenosine receptor A2a [K04266]
- ADORA2B (120228751): adenosine receptor A2b [K04267]
- ADRB1 (120235331): beta-1 adrenergic receptor [K04141]
- ADRB2 (120236558): beta-2 adrenergic receptor [K04142]
- ADRB3 (120238683): beta-3 adrenergic receptor [K04143]
- DRD1 (120236750): D(1A) dopamine receptor [K04144]
- DRD5 (120242993): D(1B) dopamine receptor [K05840]
- HRH2 (120236795): histamine H2 receptor [K04150]
- HTR4 (120236585): 5-hydroxytryptamine receptor 4 [K04160]
- HTR5A (120230948): 5-hydroxytryptamine receptor 5A [K04161]
- 120246092: 5-hydroxytryptamine receptor 5B [K04161]
- HTR6 (120229803): 5-hydroxytryptamine receptor 6 [K04162]
- HTR7 (120219859): 5-hydroxytryptamine receptor 7 [K04163]
- GNAS (120234858): guanine nucleotide-binding protein G(s) subunit alpha isoforms XLas isoform X1 [K04632]
- 120234860: neuroendocrine secretory protein 55 [K04632]
- GNAL (120220192): guanine nucleotide-binding protein G(olf) subunit alpha isoform X1 [K04633]
- ADCY1 (120238897): adenylate cyclase type 1 [K08041; EC 4.6.1.1]
- ADCY2 (120225093): adenylate cyclase type 2 [K08042; EC 4.6.1.1]
- ADCY3 (120235801): LOW QUALITY PROTEIN: adenylate cyclase type 3 [K08043; EC 4.6.1.1]
- ADCY4 (120247005): adenylate cyclase type 4 [K08044; EC 4.6.1.1]
- ADCY7 (120238226): adenylate cyclase type 7 isoform X1 [K08047; EC 4.6.1.1]
- ADCY8 (120221853): adenylate cyclase type 8 [K08048; EC 4.6.1.1]
- ADCY9 (120236476): adenylate cyclase type 9 [K08049; EC 4.6.1.1]
- PRKACB (120241649): cAMP-dependent protein kinase catalytic subunit beta isoform X1 [K04345; EC 2.7.11.11]
- PRKACA (120245321): cAMP-dependent protein kinase catalytic subunit alpha isoform X1 [K04345; EC 2.7.11.11]
- PLN (120241112): cardiac phospholamban [K05852]
- SLN (120224564): sarcolipin [K22642]
- MRLN (120244142): myoregulin [K22643]
- ARLN (120246358): uncharacterized protein C4orf3 homolog [K26467]
- ERLN (120228140): small integral membrane protein 6 [K26468]
- ATP2A3 (120224758): sarcoplasmic/endoplasmic reticulum calcium ATPase 3 isoform X1 [K05853; EC 7.2.2.10]
- ATP2A2 (120239909): sarcoplasmic/endoplasmic reticulum calcium ATPase 2 [K05853; EC 7.2.2.10]
- ATP2A1 (120242255): sarcoplasmic/endoplasmic reticulum calcium ATPase 1 [K05853; EC 7.2.2.10]
- HRC (120243480): sarcoplasmic reticulum histidine-rich calcium-binding protein [K23450]
- STIM1 (120245122): stromal interaction molecule 1 isoform X1 [K16059]
- STIM2 (120234691): stromal interaction molecule 2 isoform X1 [K18196]
- ORAI1 (120242940): calcium release-activated calcium channel protein 1 [K16056]
- ORAI2 (120239285): protein orai-2 isoform X1 [K16057]
- ORAI3 (120242292): protein orai-3 [K16058]
- CACNA1C (120243774): voltage-dependent L-type calcium channel subunit alpha-1C [K04850]
- CACNA1D (120239388): voltage-dependent L-type calcium channel subunit alpha-1D isoform X1 [K04851]
- CACNA1F (120221013): voltage-dependent L-type calcium channel subunit alpha-1F [K04853]
- CACNA1S (120228884): voltage-dependent L-type calcium channel subunit alpha-1S [K04857]
- CACNA1A (120245276): voltage-dependent P/Q-type calcium channel subunit alpha-1A isoform X1 [K04344]
- CACNA1B (120222772): voltage-dependent N-type calcium channel subunit alpha-1B [K04849]
- CACNA1E (120243238): voltage-dependent R-type calcium channel subunit alpha-1E isoform X1 [K04852]
- CACNA1G (120229078): voltage-dependent T-type calcium channel subunit alpha-1G isoform X1 [K04854]
- CACNA1H (120241536): voltage-dependent T-type calcium channel subunit alpha-1H isoform X1 [K04855]
- CACNA1I (120234330): voltage-dependent T-type calcium channel subunit alpha-1I [K04856]
- CHRNA7 (120226149): neuronal acetylcholine receptor subunit alpha-7 [K04809]
- GRIN1 (120222782): glutamate receptor ionotropic, NMDA 1 isoform X1 [K05208]
- GRIN2A (120239836): glutamate receptor ionotropic, NMDA 2A [K05209]
- GRIN2B (120236891): glutamate receptor ionotropic, NMDA 2B [K05210]
- GRIN2C (120228230): glutamate receptor ionotropic, NMDA 2C isoform X1 [K05211]
- GRIN2D (120240145): glutamate receptor ionotropic, NMDA 2D [K05212]
- GRIN3A (120220963): glutamate receptor ionotropic, NMDA 3A [K05213]
- GRIN3B (120242306): LOW QUALITY PROTEIN: glutamate receptor ionotropic, NMDA 3B [K05214]
- P2RX1 (120224764): P2X purinoceptor 1 isoform X1 [K05215]
- P2RX2 (120224513): P2X purinoceptor 2 isoform X1 [K05216]
- P2RX3 (120240343): P2X purinoceptor 3 [K05217]
- P2RX4 (120221994): P2X purinoceptor 4 isoform X1 [K05218]
- P2RX5 (120224763): P2X purinoceptor 5 isoform X1 [K05219]
- P2RX6 (120238858): P2X purinoceptor 6 [K05221]
- P2RX7 (120221675): P2X purinoceptor 7 isoform X1 [K05220]
- RYR1 (120220611): ryanodine receptor 1 isoform X1 [K04961]
- RYR2 (120246717): ryanodine receptor 2 [K04962]
- RYR3 (120241877): ryanodine receptor 3 [K04963]
- TRDN (120224833): triadin [K23449]
- CASQ1 (120241372): calsequestrin-1 [K23468]
- CASQ2 (120238772): calsequestrin-2 [K23445]
- ASPH (120243102): aspartyl/asparaginyl beta-hydroxylase isoform X1 [K00476; EC 1.14.11.16]
- CYSLTR1 (120224158): cysteinyl leukotriene receptor 1 [K04322]
- CYSLTR2 (120245223): cysteinyl leukotriene receptor 2 [K04323]
- CHRM2 (120224207): muscarinic acetylcholine receptor M2 [K04130]
- ADRA1A (120244096): alpha-1A adrenergic receptor [K04135]
- ADRA1B (120240578): alpha-1B adrenergic receptor [K04136]
- ADRA1D (120226347): alpha-1D adrenergic receptor [K04137]
- AGTR1 (120237605): type-1 angiotensin II receptor [K04166]
- EDNRA (120246306): endothelin-1 receptor [K04197]
- EDNRB (120245405): endothelin receptor type B [K04198]
- F2R (120240736): proteinase-activated receptor 1 [K03914]
- GRM1 (120231041): metabotropic glutamate receptor 1 [K04603]
- GRM5 (120246249): metabotropic glutamate receptor 5 isoform X1 [K04604]
- GRPR (120232916): gastrin-releasing peptide receptor [K04169]
- HRH1 (120231272): histamine H1 receptor [K04149]
- HTR2B (120233354): 5-hydroxytryptamine receptor 2B [K04157]
- HTR2A (120222758): 5-hydroxytryptamine receptor 2A isoform X1 [K04157]
- HTR2C (120247968): 5-hydroxytryptamine receptor 2C [K04157]
- LHCGR (120241027): lutropin-choriogonadotropic hormone receptor [K04248]
- NTSR1 (120234916): neurotensin receptor type 1 [K04211]
- OXTR (120231271): oxytocin receptor [K04229]
- AVPR1A (120248059): vasopressin V1a receptor [K04226]
- AVPR1B (120228849): vasopressin V1b receptor [K04227]
- LTB4R2 (120247009): leukotriene B4 receptor 2 [K04297]
- PTAFR (120230584): platelet-activating factor receptor [K04279]
- PTGER1 (120245329): prostaglandin E2 receptor EP1 subtype [K04258]
- PTGER3 (120220250): prostaglandin E2 receptor EP3 subtype [K04260]
- PTGFR (120223525): prostaglandin F2-alpha receptor [K04262]
- BDKRB1 (120223845): B1 bradykinin receptor [K03915]
- BDKRB2 (120223849): B2 bradykinin receptor [K03916]
- TACR1 (120236985): substance-P receptor [K04222]
- TACR2 (120232484): substance-K receptor [K04223]
- TACR3 (120225568): neuromedin-K receptor [K04224]
- TBXA2R (120242101): thromboxane A2 receptor isoform X1 [K04264]
- 120243308: LOW QUALITY PROTEIN: thyrotropin-releasing hormone receptor-like [K04282]
- TRHR (120224707): thyrotropin-releasing hormone receptor [K04282]
- CCKAR (120234716): cholecystokinin receptor type A isoform X1 [K04194]
- CCKBR (120221429): gastrin/cholecystokinin type B receptor isoform X1 [K04195]
- CXCR4 (120230386): C-X-C chemokine receptor type 4 [K04189]
- 120238451: guanine nucleotide-binding protein G(q) subunit alpha [K04634]
- GNA11 (120242104): guanine nucleotide-binding protein subunit alpha-11 [K04635]
- GNA14 (120238444): guanine nucleotide-binding protein subunit alpha-14 [K04636]
- GNA15 (120242062): guanine nucleotide-binding protein subunit alpha-15 [K04637]
- EGF (120236138): pro-epidermal growth factor isoform X1 [K04357]
- TGFA (120236624): protransforming growth factor alpha isoform X1 [K08774]
- PDGFA (120227991): platelet-derived growth factor subunit A isoform X1 [K04359]
- PDGFB (120233377): platelet-derived growth factor subunit B [K17386]
- PDGFC (120223081): platelet-derived growth factor C isoform X1 [K05450]
- PDGFD (120246757): platelet-derived growth factor D [K05450]
- FGF1 (120234333): fibroblast growth factor 1 isoform X1 [K18496]
- FGF2 (120238033): LOW QUALITY PROTEIN: fibroblast growth factor 2 [K18497]
- FGF16 (120224487): fibroblast growth factor 16 [K04358]
- FGF8 (120243219): fibroblast growth factor 8 isoform X1 [K04358]
- FGF10 (120233064): fibroblast growth factor 10 [K04358]
- FGF4 (120233875): fibroblast growth factor 4 [K04358]
- FGF3 (120233886): fibroblast growth factor 3 [K04358]
- FGF18 (120234087): fibroblast growth factor 18 [K04358]
- FGF17 (120239484): fibroblast growth factor 17 isoform X1 [K04358]
- FGF7 (120235046): fibroblast growth factor 7 [K04358]
- FGF5 (120222265): fibroblast growth factor 5 isoform X1 [K04358]
- FGF22 (120242355): fibroblast growth factor 22 isoform X1 [K04358]
- FGF9 (120247465): fibroblast growth factor 9 [K04358]
- FGF6 (120247728): fibroblast growth factor 6 [K04358]
- FGF20 (120248082): fibroblast growth factor 20 [K04358]
- FGF19 (120233885): fibroblast growth factor 19 [K22603]
- FGF21 (120243454): fibroblast growth factor 21 [K22429]
- FGF23 (120247734): fibroblast growth factor 23 [K22428]
- VEGFA (120231199): vascular endothelial growth factor A [K05448]
- VEGFB (120240107): vascular endothelial growth factor B isoform X1 [K16858]
- VEGFD (120232932): vascular endothelial growth factor D [K05449]
- VEGFC (120222108): vascular endothelial growth factor C [K05449]
- NGF (120238779): beta-nerve growth factor [K02582]
- 120221164: hepatocyte growth factor-like [K05460]
- HGF (120245413): hepatocyte growth factor [K05460]
- MST1 (120229402): hepatocyte growth factor-like protein [K23441]
- GDNF (120244146): glial cell line-derived neurotrophic factor isoform X1 [K05452]
- EGFR (120238884): epidermal growth factor receptor isoform X1 [K04361; EC 2.7.10.1]
- ERBB2 (120229105): receptor tyrosine-protein kinase erbB-2 isoform X1 [K05083; EC 2.7.10.1]
- ERBB3 (120219930): receptor tyrosine-protein kinase erbB-3 [K05084; EC 2.7.10.1]
- ERBB4 (120245818): receptor tyrosine-protein kinase erbB-4 [K05085; EC 2.7.10.1]
- PDGFRA (120222584): platelet-derived growth factor receptor alpha [K04363; EC 2.7.10.1]
- PDGFRB (120236611): platelet-derived growth factor receptor beta [K05089; EC 2.7.10.1]
- FGFR1 (120238662): fibroblast growth factor receptor 1 isoform X1 [K04362; EC 2.7.10.1]
- FGFR2 (120244115): fibroblast growth factor receptor 2 isoform X1 [K05093; EC 2.7.10.1]
- FGFR3 (120231844): fibroblast growth factor receptor 3 isoform X1 [K05094; EC 2.7.10.1]
- FGFR4 (120236775): fibroblast growth factor receptor 4 isoform X1 [K05095; EC 2.7.10.1]
- FLT1 (120247154): vascular endothelial growth factor receptor 1 isoform X1 [K05096; EC 2.7.10.1]
- FLT4 (120225370): vascular endothelial growth factor receptor 3 isoform X1 [K05097; EC 2.7.10.1]
- KDR (120243048): vascular endothelial growth factor receptor 2 [K05098; EC 2.7.10.1]
- NTRK1 (120244665): high affinity nerve growth factor receptor [K03176; EC 2.7.10.1]
- NTRK2 (120224500): BDNF/NT-3 growth factors receptor [K04360; EC 2.7.10.1]
- NTRK3 (120220033): NT-3 growth factor receptor isoform X1 [K05101; EC 2.7.10.1]
- MET (120223826): hepatocyte growth factor receptor isoform X1 [K05099; EC 2.7.10.1]
- MST1R (120229379): macrophage-stimulating protein receptor isoform X1 [K05100; EC 2.7.10.1]
- RET (120249234): proto-oncogene tyrosine-protein kinase receptor Ret [K05126; EC 2.7.10.1]
- PLCD4 (120232448): 1-phosphatidylinositol 4,5-bisphosphate phosphodiesterase delta-4 isoform X1 [K05857; EC 3.1.4.11]
- PLCD1 (120235107): 1-phosphatidylinositol 4,5-bisphosphate phosphodiesterase delta-1 isoform X1 [K05857; EC 3.1.4.11]
- PLCD3 (120222292): 1-phosphatidylinositol 4,5-bisphosphate phosphodiesterase delta-3 isoform X1 [K05857; EC 3.1.4.11]
- PLCB2 (120232253): 1-phosphatidylinositol 4,5-bisphosphate phosphodiesterase beta-2 [K05858; EC 3.1.4.11]
- PLCB1 (120226357): 1-phosphatidylinositol 4,5-bisphosphate phosphodiesterase beta-1 [K05858; EC 3.1.4.11]
- PLCB4 (120226638): 1-phosphatidylinositol 4,5-bisphosphate phosphodiesterase beta-4 isoform X1 [K05858; EC 3.1.4.11]
- PLCB3 (120240178): 1-phosphatidylinositol 4,5-bisphosphate phosphodiesterase beta-3 [K05858; EC 3.1.4.11]
- PLCG1 (120228585): 1-phosphatidylinositol 4,5-bisphosphate phosphodiesterase gamma-1 isoform X1 [K01116; EC 3.1.4.11]
- PLCG2 (120228197): 1-phosphatidylinositol 4,5-bisphosphate phosphodiesterase gamma-2 [K05859; EC 3.1.4.11]
- PLCE1 (120230566): 1-phosphatidylinositol 4,5-bisphosphate phosphodiesterase epsilon-1 [K05860; EC 3.1.4.11]
- PLCZ1 (120243007): 1-phosphatidylinositol 4,5-bisphosphate phosphodiesterase zeta-1 isoform X1 [K05861; EC 3.1.4.11]
- ITPR1 (120237135): inositol 1,4,5-trisphosphate receptor type 1 isoform X1 [K04958]
- ITPR2 (120237482): inositol 1,4,5-trisphosphate receptor type 2 isoform X1 [K04959]
- ITPR3 (120238181): inositol 1,4,5-trisphosphate receptor type 3 isoform X1 [K04960]
- CD38 (120237985): ADP-ribosyl cyclase/cyclic ADP-ribose hydrolase 1 [K01242; EC 3.2.2.6, 2.4.99.20]
- TPCN1 (120234415): two pore calcium channel protein 1 [K16896]
- TPCN2 (120233904): two pore calcium channel protein 2 isoform X1 [K14077]
- MCOLN1 (120244840): mucolipin-1 [K04992]
- MCOLN2 (120241644): mucolipin-2 isoform X1 [K04993]
- MCOLN3 (120241652): mucolipin-3 isoform X1 [K04994]
- SPHK1 (120228097): sphingosine kinase 1 [K04718; EC 2.7.1.91]
- SPHK2 (120242882): sphingosine kinase 2 isoform X1 [K04718; EC 2.7.1.91]
- MCU (120233756): calcium uniporter protein, mitochondrial [K20858]
- VDAC1 (120238512): voltage-dependent anion-selective channel protein 1 [K05862]
- VDAC2 (120233718): voltage-dependent anion-selective channel protein 2 [K15040]
- 120234907: LOW QUALITY PROTEIN: voltage-dependent anion-selective channel protein 2-like [K15040]
- VDAC3 (120234009): voltage-dependent anion-selective channel protein 3 isoform X1 [K15041]
- SLC25A6 (120240573): ADP/ATP translocase 3 [K05863]
- SLC25A5 (120222124): ADP/ATP translocase 2 [K05863]
- SLC25A4 (120246386): ADP/ATP translocase 1 [K05863]
- SLC25A31 (120248075): ADP/ATP translocase 4 [K05863]
- PPIF (120237319): peptidyl-prolyl cis-trans isomerase F, mitochondrial [K09565; EC 5.2.1.8]
- TNNC1 (120239441): troponin C, slow skeletal and cardiac muscles [K05865]
- TNNC2 (120243296): troponin C, skeletal muscle [K12042]
- CALM1 (120232098): calmodulin-1 [K02183]
- 120237182: calmodulin-like [K02183]
- 120237195: calmodulin-like protein 3 [K02183]
- CALM2 (120241014): calmodulin-2 [K02183]
- CALML4 (120221982): LOW QUALITY PROTEIN: calmodulin-like protein 4 [K02183]
- CALM3 (120241987): calmodulin-3 isoform X1 [K02183]
- CALML6 (120242524): calmodulin-like protein 6 [K02183]
- PHKG1 (120235665): phosphorylase b kinase gamma catalytic chain, skeletal muscle/heart isoform [K00871; EC 2.7.11.19]
- PHKG2 (120242267): phosphorylase b kinase gamma catalytic chain, liver/testis isoform [K00871; EC 2.7.11.19]
- PHKB (120237995): phosphorylase b kinase regulatory subunit beta isoform X1 [K07190]
- 120226890: phosphorylase b kinase regulatory subunit alpha, skeletal muscle isoform [K07190]
- PHKA1 (120222155): phosphorylase b kinase regulatory subunit alpha, skeletal muscle isoform [K07190]
- PHKA2 (120241961): phosphorylase b kinase regulatory subunit alpha, liver isoform isoform X1 [K07190]
- MYLK (120237364): myosin light chain kinase, smooth muscle isoform X1 [K00907; EC 2.7.11.18]
- MYLK3 (120238194): myosin light chain kinase 3 isoform X1 [K00907; EC 2.7.11.18]
- MYLK2 (120235452): myosin light chain kinase 2, skeletal/cardiac muscle [K00907; EC 2.7.11.18]
- MYLK4 (120241448): myosin light chain kinase family member 4 [K00907; EC 2.7.11.18]
- CAMK1D (120226588): calcium/calmodulin-dependent protein kinase type 1D [K08794; EC 2.7.11.17]
- CAMK1G (120230511): calcium/calmodulin-dependent protein kinase type 1G isoform X1 [K08794; EC 2.7.11.17]
- CAMK1 (120231295): calcium/calmodulin-dependent protein kinase type 1 isoform X1 [K08794; EC 2.7.11.17]
- CAMK2G (120233726): calcium/calmodulin-dependent protein kinase type II subunit gamma isoform X1 [K04515; EC 2.7.11.17]
- CAMK2B (120238899): calcium/calmodulin-dependent protein kinase type II subunit beta isoform X1 [K04515; EC 2.7.11.17]
- CAMK2D (120222252): calcium/calmodulin-dependent protein kinase type II subunit delta isoform X1 [K04515; EC 2.7.11.17]
- CAMK2A (120236563): calcium/calmodulin-dependent protein kinase type II subunit alpha isoform X1 [K04515; EC 2.7.11.17]
- CAMK4 (120224722): calcium/calmodulin-dependent protein kinase type IV isoform X1 [K05869; EC 2.7.11.17]
- PPP3CA (120225617): serine/threonine-protein phosphatase 2B catalytic subunit alpha isoform [K04348; EC 3.1.3.16]
- PPP3CB (120233735): serine/threonine-protein phosphatase 2B catalytic subunit beta isoform isoform X1 [K04348; EC 3.1.3.16]
- PPP3CC (120239494): serine/threonine-protein phosphatase 2B catalytic subunit gamma isoform isoform X1 [K04348; EC 3.1.3.16]
- PPP3R2 (120220964): calcineurin subunit B type 2 [K06268]
- PPP3R1 (120236651): calcineurin subunit B type 1 [K06268]
- TFEB (120238739): transcription factor EB [K15590]
- NFATC1 (120240942): nuclear factor of activated T-cells, cytoplasmic 1 isoform X1 [K04446]
- NFATC2 (120230427): nuclear factor of activated T-cells, cytoplasmic 2 isoform X1 [K17332]
- NFATC3 (120223543): nuclear factor of activated T-cells, cytoplasmic 3 isoform X1 [K17333]
- NFATC4 (120247040): nuclear factor of activated T-cells, cytoplasmic 4 isoform X1 [K17334]
- NOS1 (120232363): nitric oxide synthase, brain [K13240; EC 1.14.13.39]
- NOS2 (120246360): nitric oxide synthase, inducible isoform X1 [K13241; EC 1.14.13.39]
- NOS3 (120230927): nitric oxide synthase, endothelial isoform X1 [K13242; EC 1.14.13.39]
- PDE1B (120220032): calcium/calmodulin-dependent 3',5'-cyclic nucleotide phosphodiesterase 1B isoform X1 [K13755; EC 3.1.4.17]
- PDE1A (120236707): calcium/calmodulin-dependent 3',5'-cyclic nucleotide phosphodiesterase 1A isoform X1 [K13755; EC 3.1.4.17]
- PDE1C (120244567): calcium/calmodulin-dependent 3',5'-cyclic nucleotide phosphodiesterase 1C isoform X1 [K13755; EC 3.1.4.17]
- PTK2B (120220289): protein-tyrosine kinase 2-beta isoform X1 [K05871; EC 2.7.10.2]
- ITPKA (120232297): inositol-trisphosphate 3-kinase A [K00911; EC 2.7.1.127]
- ITPKB (120234143): inositol-trisphosphate 3-kinase B [K00911; EC 2.7.1.127]
- ITPKC (120241121): inositol-trisphosphate 3-kinase C [K00911; EC 2.7.1.127]
- PRKCA (120234190): protein kinase C alpha type [K02677; EC 2.7.11.13]
- PRKCB (120233260): protein kinase C beta type isoform X1 [K19662; EC 2.7.11.13]
- PRKCG (120239766): protein kinase C gamma type [K19663; EC 2.7.11.13]

Compounds on the reference map, across all species
ATP; NADH; Calcium cation; Diacylglycerol; 3',5'-Cyclic AMP; D-myo-Inositol 1,4,5-trisphosphate; Sodium cation; Sphingosine 1-phosphate; 1-Phosphatidyl-1D-myo-inositol 3,5-bisphosphate; Cyclic ADP-ribose; Nicotinic acid adenine dinucleotide phosphate

Related pathways
- MAPK signaling pathway; Phosphatidylinositol signaling system; Apoptosis; Long-term potentiation; Long-term depression
